Peptidoglycan biosynthesis - Brenneria nigrifluens
KEGG pathway bng00550
Organism: Brenneria nigrifluens (Prokaryotes > Bacteria > Enterobacteria > Brenneria)
Projected from a reference pathway through KEGG orthologs, so not all of it need apply to this organism.
Class: Metabolism > Glycan biosynthesis and metabolism

Peptidoglycan is a macromolecule made of long aminosugar strands cross-linked by short peptides. It forms the cell wall in bacteria surrounding the cytoplasmic membrane. The glycan strands are typically comprised of repeating N-acetylglucosamine (GlcNAc) and N-acetylmuramic acid (MurNAc) disaccharides. Each MurNAc is linked to a peptide of three to five amino acid residues. Disaccharide subunits are first assembled on the cytoplasmic side of the bacterial membrane on a polyisoprenoid anchor (lipid I and II). Polymerization of disaccharide subunits by transglycosylases and cross-linking of glycan strands by transpeptidases occur on the other side of the membrane. Bacterial cell wall biosynthesis inhibitors form a major class of antibiotics.

[Reactions]
  UDP-N-acetyl-alpha-D-glucosamine => UDP-N-acetyl-3-(1-carboxyvinyl)-D-glucosamine. Phosphoenolpyruvate + UDP-N-acetyl-alpha-D-glucosamine <=> UDP-N-acetyl-3-(1-carboxyvinyl)-D-glucosamine + Orthophosphate (R00660, EC 2.5.1.7). Catalysed by UDP-N-acetylglucosamine 1-carboxyvinyltransferase: murA (EH206_20810).
  UDP-N-acetyl-3-(1-carboxyvinyl)-D-glucosamine => UDP-N-acetylmuramate. UDP-N-acetylmuramate + NAD+ <=> UDP-N-acetyl-3-(1-carboxyvinyl)-D-glucosamine + NADH + H+ (R03191, EC 1.3.1.98). Catalysed by UDP-N-acetylmuramate dehydrogenase: EH206_21280.
  UDP-N-acetylmuramate => UDP-N-acetylmuramoyl-L-alanine. ATP + UDP-N-acetylmuramate + L-Alanine <=> ADP + Orthophosphate + UDP-N-acetylmuramoyl-L-alanine (R03193, EC 6.3.2.8). Catalysed by UDP-N-acetylmuramate--alanine ligase: EH206_03545.
  UDP-N-acetylmuramoyl-L-alanine => UDP-N-acetylmuramoyl-L-alanyl-D-glutamate. ATP + UDP-N-acetylmuramoyl-L-alanine + D-Glutamate <=> ADP + Orthophosphate + UDP-N-acetylmuramoyl-L-alanyl-D-glutamate (R02783, EC 6.3.2.9). Catalysed by UDP-N-acetylmuramoylalanine--D-glutamate ligase: EH206_03530.
  UDP-N-acetylmuramoyl-L-alanyl-gamma-D-glutamyl-L-lysine + D-Alanyl-D-alanine => UDPMurNAc(oyl-L-Ala-D-gamma-Glu-L-Lys-D-Ala-D-Ala). ATP + UDP-N-acetylmuramoyl-L-alanyl-gamma-D-glutamyl-L-lysine + D-Alanyl-D-alanine <=> ADP + Orthophosphate + UDPMurNAc(oyl-L-Ala-D-gamma-Glu-L-Lys-D-Ala-D-Ala) (R04573, EC 6.3.2.10). Catalysed by UDP-N-acetylmuramoyl-tripeptide--D-alanyl-D-alanine ligase: EH206_03520.
  UDPMurNAc(oyl-L-Ala-D-gamma-Glu-L-Lys-D-Ala-D-Ala) + di-trans,poly-cis-Undecaprenyl phosphate => MurAc(oyl-L-Ala-D-gamma-Glu-L-Lys-D-Ala-D-Ala)-diphospho-undecaprenol. UDPMurNAc(oyl-L-Ala-D-gamma-Glu-L-Lys-D-Ala-D-Ala) + di-trans,poly-cis-Undecaprenyl phosphate <=> UMP + MurAc(oyl-L-Ala-D-gamma-Glu-L-Lys-D-Ala-D-Ala)-diphospho-undecaprenol (R05629, EC 2.7.8.13). Catalysed by phospho-N-acetylmuramoyl-pentapeptide-transferase: EH206_03525.
  MurAc(oyl-L-Ala-D-gamma-Glu-L-Lys-D-Ala-D-Ala)-diphospho-undecaprenol => Undecaprenyl-diphospho-N-acetylmuramoyl-(N-acetylglucosamine)-L-alanyl-gamma-D-glutamyl-L-lysyl-D-alanyl-D-alanine. MurAc(oyl-L-Ala-D-gamma-Glu-L-Lys-D-Ala-D-Ala)-diphospho-undecaprenol + UDP-N-acetyl-alpha-D-glucosamine <=> Undecaprenyl-diphospho-N-acetylmuramoyl-(N-acetylglucosamine)-L-alanyl-gamma-D-glutamyl-L-lysyl-D-alanyl-D-alanine + UDP (R05662, EC 2.4.1.227). Catalysed by UDP-N-acetylglucosamine--N-acetylmuramyl-(pentapeptide) pyrophosphoryl-undecaprenol N-acetylglucosamine transferase: murG (EH206_03540).
  UDP-N-acetylmuramoyl-L-alanyl-D-glutamate => UDP-N-acetylmuramoyl-L-alanyl-gamma-D-glutamyl-meso-2,6-diaminopimelate. ATP + UDP-N-acetylmuramoyl-L-alanyl-D-glutamate + meso-2,6-Diaminoheptanedioate <=> ADP + Orthophosphate + UDP-N-acetylmuramoyl-L-alanyl-gamma-D-glutamyl-meso-2,6-diaminopimelate (R02788, EC 6.3.2.13). Catalysed by UDP-N-acetylmuramoyl-L-alanyl-D-glutamate--2,6-diaminopimelate ligase: EH206_03515.
  UDP-N-acetylmuramoyl-L-alanyl-gamma-D-glutamyl-meso-2,6-diaminopimelate + D-Alanyl-D-alanine => UDP-N-acetylmuramoyl-L-alanyl-D-glutamyl-6-carboxy-L-lysyl-D-alanyl-D-alanine. ATP + UDP-N-acetylmuramoyl-L-alanyl-gamma-D-glutamyl-meso-2,6-diaminopimelate + D-Alanyl-D-alanine <=> ADP + Orthophosphate + UDP-N-acetylmuramoyl-L-alanyl-D-glutamyl-6-carboxy-L-lysyl-D-alanyl-D-alanine (R04617, EC 6.3.2.10). Catalysed by UDP-N-acetylmuramoyl-tripeptide--D-alanyl-D-alanine ligase: EH206_03520.
  UDP-N-acetylmuramoyl-L-alanyl-D-glutamyl-6-carboxy-L-lysyl-D-alanyl-D-alanine + di-trans,poly-cis-Undecaprenyl phosphate => Undecaprenyl-diphospho-N-acetylmuramoyl-L-alanyl-D-glutamyl-meso-2,6-diaminopimeloyl-D-alanyl-D-alanine. UDP-N-acetylmuramoyl-L-alanyl-D-glutamyl-6-carboxy-L-lysyl-D-alanyl-D-alanine + di-trans,poly-cis-Undecaprenyl phosphate <=> UMP + Undecaprenyl-diphospho-N-acetylmuramoyl-L-alanyl-D-glutamyl-meso-2,6-diaminopimeloyl-D-alanyl-D-alanine (R05630, EC 2.7.8.13). Catalysed by phospho-N-acetylmuramoyl-pentapeptide-transferase: EH206_03525.
  Undecaprenyl-diphospho-N-acetylmuramoyl-L-alanyl-D-glutamyl-meso-2,6-diaminopimeloyl-D-alanyl-D-alanine => Undecaprenyl-diphospho-N-acetylmuramoyl-(N-acetylglucosamine)-L-alanyl-D-glutamyl-meso-2,6-diaminopimeloyl-D-alanyl-D-alanine. Undecaprenyl-diphospho-N-acetylmuramoyl-L-alanyl-D-glutamyl-meso-2,6-diaminopimeloyl-D-alanyl-D-alanine + UDP-N-acetyl-alpha-D-glucosamine <=> Undecaprenyl-diphospho-N-acetylmuramoyl-(N-acetylglucosamine)-L-alanyl-D-glutamyl-meso-2,6-diaminopimeloyl-D-alanyl-D-alanine + UDP (R05032, EC 2.4.1.227). Catalysed by UDP-N-acetylglucosamine--N-acetylmuramyl-(pentapeptide) pyrophosphoryl-undecaprenol N-acetylglucosamine transferase: murG.
  UDP-N-acetyl-3-(1-carboxyvinyl)-D-glucosamine => UDP-N-acetylmuramate. UDP-N-acetylmuramate + NADP+ <=> UDP-N-acetyl-3-(1-carboxyvinyl)-D-glucosamine + NADPH + H+ (R03192, EC 1.3.1.98). Catalysed by UDP-N-acetylmuramate dehydrogenase: EH206_21280.
  D-Alanine <=> D-Alanyl-D-alanine. ATP + 2 D-Alanine <=> ADP + Orthophosphate + D-Alanyl-D-alanine (R01150, EC 6.3.2.4). Catalysed by D-alanine-D-alanine ligase: EH206_03550.
  trans,trans-Farnesyl diphosphate => di-trans,poly-cis-Undecaprenyl diphosphate. trans,trans-Farnesyl diphosphate + 8 Isopentenyl diphosphate <=> di-trans,poly-cis-Undecaprenyl diphosphate + 8 Diphosphate (R06447, EC 2.5.1.31). Catalysed by undecaprenyl diphosphate synthase: EH206_17480.
  di-trans,poly-cis-Undecaprenyl diphosphate => di-trans,poly-cis-Undecaprenyl phosphate. di-trans,poly-cis-Undecaprenyl diphosphate + H2O <=> di-trans,poly-cis-Undecaprenyl phosphate + Orthophosphate (R05627, EC 3.6.1.27). Catalysed by undecaprenyl-diphosphatase: EH206_04260.

[Other genes on the map]
  EH206_20705: monofunctional biosynthetic peptidoglycan transglycosylase [K03814; EC 2.4.99.28]
  EH206_01970: carboxypeptidase/penicillin-binding protein 1A [K05366; EC 2.4.99.28, 3.4.16.4]
  EH206_05530: bifunctional glycosyl transferase/transpeptidase [K05365; EC 2.4.99.28, 3.4.16.4]
  EH206_15790: penicillin-binding protein 2 [K05515; EC 3.4.16.4]
  ftsI (EH206_03510): peptidoglycan glycosyltransferase FtsI [K03587; EC 3.4.16.4]
  EH206_15805: serine-type D-Ala-D-Ala carboxypeptidase [K07258; EC 3.4.16.4]
  EH206_13200: serine-type D-Ala-D-Ala carboxypeptidase [K07258; EC 3.4.16.4]
  EH206_18875: serine-type D-Ala-D-Ala carboxypeptidase [K07259; EC 3.4.16.4, 3.4.21.-]

[Compounds on the reference map, across all species]
UDP-N-acetyl-alpha-D-glucosamine; D-Alanine; trans,trans-Farnesyl diphosphate; UDP-N-acetylmuramoyl-L-alanyl-D-glutamate; D-Alanyl-D-alanine; UDP-N-acetylmuramate; UDP-N-acetylmuramoyl-L-alanine; di-trans,poly-cis-Undecaprenyl diphosphate; UDP-N-acetyl-3-(1-carboxyvinyl)-D-glucosamine; UDPMurNAc(oyl-L-Ala-D-gamma-Glu-L-Lys-D-Ala-D-Ala); MurAc(oyl-L-Ala-D-gamma-Glu-L-Lys-D-Ala-D-Ala)-diphospho-undecaprenol; UDP-N-acetylmuramoyl-L-alanyl-gamma-D-glutamyl-meso-2,6-diaminopimelate; UDP-N-acetylmuramoyl-L-alanyl-D-glutamyl-6-carboxy-L-lysyl-D-alanyl-D-alanine; UDP-N-acetylmuramoyl-L-alanyl-gamma-D-glutamyl-L-lysine; Undecaprenyl-diphospho-N-acetylmuramoyl-(N-acetylglucosamine)-L-alanyl-gamma-D-glutamyl-L-lysyl-D-alanyl-D-alanine; Undecaprenyl-diphospho-N-acetylmuramoyl-(N-acetylglucosamine)-L-alanyl-D-isoglutaminyl-L-lysyl-D-alanyl-D-alanine; Undecaprenyl-diphospho-N-acetylmuramoyl-(N-acetylglucosamine)-L-alanyl-D-isoglutaminyl-L-lysyl-(glycyl)5-D-alanyl-D-alanine; Crosslinked peptidoglycan; Undecaprenyl-diphospho-N-acetylmuramoyl-L-alanyl-D-glutamyl-meso-2,6-diaminopimeloyl-D-alanyl-D-alanine; Undecaprenyl-diphospho-N-acetylmuramoyl-(N-acetylglucosamine)-L-alanyl-D-glutamyl-meso-2,6-diaminopimeloyl-D-alanyl-D-alanine; Undecaprenyl-diphospho-N-acetylmuramoyl-(N-acetylglucosamine)-L-alanyl-D-isoglutaminyl-L-lysyl-(glycyl)-D-alanyl-D-alanine; Undecaprenyl-diphospho-N-acetylmuramoyl-(N-acetylglucosamine)-L-alanyl-D-isoglutaminyl-L-lysyl-(glycyl)3-D-alanyl-D-alanine; Undecaprenyl-diphospho-N-acetylmuramoyl-(N-acetylglucosamine)-L-alanyl-gamma-D-glutamyl-L-lysyl-(L-alanyl-L-alanyl)-D-alanyl-D-alanine; Undecaprenyl-diphospho-N-acetylmuramoyl-(N-acetylglucosamine)-L-alanyl-gamma-D-glutamyl-L-lysyl-(L-alanyl)-D-alanyl-D-alanine; di-trans,poly-cis-Undecaprenyl phosphate; di-trans,poly-cis-Undecaprenol; UDP-N-acetyl-alpha-D-muramoyl-L-alanyl-L-glutamate

[Related pathways]
  D-Amino acid metabolism; Amino sugar and nucleotide sugar metabolism; Terpenoid backbone biosynthesis
